Organism: Dokdonella fugitiva. Proteins placed by automatic annotation (unreviewed entries).

Sub-pathway: AMP from IMP
Step 1 of 2: adenylosuccinate synthase (EC 6.3.4.4). Genes: purA (EV148_11329, A0A4R2HY19), purA (FHW12_000039, A0A839EXF7)
  IMP + L-aspartate + GTP = N(6)-(1,2-dicarboxyethyl)-AMP + GDP + phosphate + 2 H(+) [RHEA:15753]
Step 2 of 2: adenylosuccinate lyase (EC 4.3.2.2). Genes: FHW12_002201 (A0A839ETZ9)
  N(6)-(1,2-dicarboxyethyl)-AMP = fumarate + AMP [RHEA:16853]
  (2S)-2-[5-amino-1-(5-phospho-beta-D-ribosyl)imidazole-4-carboxamido]succinate = 5-amino-1-(5-phospho-beta-D-ribosyl)imidazole-4-carboxamide + fumarate [RHEA:23920]
Step 2 of 2: adenylosuccinate lyase (EC 4.3.2.2). Genes: EV148_102200 (A0A4R2IDJ9)
  (2S)-2-[5-amino-1-(5-phospho-beta-D-ribosyl)imidazole-4-carboxamido]succinate = 5-amino-1-(5-phospho-beta-D-ribosyl)imidazole-4-carboxamide + fumarate [RHEA:23920]
  N(6)-(1,2-dicarboxyethyl)-AMP = fumarate + AMP [RHEA:16853]

Pathway: AMP biosynthesis via de novo pathway (purine metabolism) in Dokdonella fugitiva.
